A KEGG organism pathway
Organism: Aneurinibacillus thermoaerophilus (Prokaryotes > Bacteria > Bacilli > Aneurinibacillus)
Derived from the reference map by orthology, which does not show that the pathway is active here.

## Reactions
L-Aspartate => 4-Phospho-L-aspartate. ATP + L-Aspartate <=> ADP + 4-Phospho-L-aspartate (R00480, EC 2.7.2.4). Catalysed by aspartate kinase: K3F53_08650, dapG (K3F53_11320), K3F53_15115.
Sulfate => Adenylyl sulfate. ATP + Sulfate <=> Diphosphate + Adenylyl sulfate (R00529, EC 2.7.7.4). Catalysed by sulfate adenylyltransferase: sat (K3F53_03330).
Pyruvate + L-Aspartate 4-semialdehyde => (2S,4S)-4-Hydroxy-2,3,4,5-tetrahydrodipicolinate. L-Aspartate 4-semialdehyde + Pyruvate <=> (2S,4S)-4-Hydroxy-2,3,4,5-tetrahydrodipicolinate + H2O (R10147, EC 4.3.3.7). Catalysed by 4-hydroxy-tetrahydrodipicolinate synthase: hpaI (K3F53_04805), dapA (K3F53_11315).
(2S,4S)-4-Hydroxy-2,3,4,5-tetrahydrodipicolinate => 2,3,4,5-Tetrahydrodipicolinate. 2,3,4,5-Tetrahydrodipicolinate + NAD+ + H2O <=> (2S,4S)-4-Hydroxy-2,3,4,5-tetrahydrodipicolinate + NADH + H+ (R04198, EC 1.17.1.8). Catalysed by 4-hydroxy-tetrahydrodipicolinate reductase: dapB (K3F53_06705).
(2S,4S)-4-Hydroxy-2,3,4,5-tetrahydrodipicolinate => 2,3,4,5-Tetrahydrodipicolinate. 2,3,4,5-Tetrahydrodipicolinate + NADP+ + H2O <=> (2S,4S)-4-Hydroxy-2,3,4,5-tetrahydrodipicolinate + NADPH + H+ (R04199, EC 1.17.1.8). Catalysed by 4-hydroxy-tetrahydrodipicolinate reductase: dapB.

## Other genes on the map
K3F53_11325: aspartate-semialdehyde dehydrogenase [K00133; EC 1.2.1.11]

The pathway described above: Monobactam biosynthesis - Aneurinibacillus thermoaerophilus
KEGG pathway athe00261
Class: Metabolism > Biosynthesis of other secondary metabolites

Monobactams are beta-lactam antibiotics containing a monocyclic beta-lactam nucleus, which is structurally different from penicillin and cephalosporin core structures with another fused ring. This diagram shows biosynthesis of nocardicin A, a naturally occurring monobactam, via the pentapeptide formed by condensation of L-4-hydroxyphenylglycine (L-pHPG), L-arginine and L-serine. Other naturally occurring monobactams are also shown but the biosynthetic pathway is not yet fully characterized. Sulfazecin and other 3-aminomonobactamic acid derivatives are derived from serine or threonine, and tabtoxinine-beta-lactam is a phytotoxin. Aztreonam, a synthetic monobactam originally isolated as SQ 26,180 from Chromobacterium violaceum, is the first clinically used monobactam.
